Organism: Ilumatobacter coccineus YM16-304, genome GCF_000348785.1 (Actinomycetota); 6 of 8 orthologous groups of one pathway present.

- Zwf, Glucose-6-phosphate dehydrogenase (COG0364; EC 1.1.1.49): YM304_RS05855 (WP_015440730.1, 485 aa)
  D-glucose 6-phosphate + NADP(+) = 6-phospho-D-glucono-1,5-lactone + NADPH + H(+)
- Pgl, 6-phosphogluconolactonase (COG0363; EC 3.1.1.31): YM304_RS15390 (WP_015442628.1, 733 aa)
  6-phospho-D-glucono-1,5-lactone + H2O = 6-phospho-D-gluconate + H(+)
- Rpe, Ribulose-5-phosphate 3-epimerase (COG0036; EC 5.1.3.1): YM304_RS11530 (WP_015441861.1, 227 aa)
  D-ribulose 5-phosphate = D-xylulose 5-phosphate
- RpiB, Ribose 5-phosphate isomerase B (COG0698; EC 5.3.1.6): YM304_RS05285 (WP_015440615.1, 148 aa)
  aldehydo-D-ribose 5-phosphate = D-ribulose 5-phosphate
- TktA, Transketolase (COG0021; EC 2.2.1.1): YM304_RS13150 (WP_015442189.1, 649 aa)
  D-sedoheptulose 7-phosphate + D-glyceraldehyde 3-phosphate = aldehydo-D-ribose 5-phosphate + D-xylulose 5-phosphate
- TalB, Transaldolase (COG0176; EC 2.2.1.2): YM304_RS13155 (WP_015442190.1, 369 aa)
  D-sedoheptulose 7-phosphate + D-glyceraldehyde 3-phosphate = D-erythrose 4-phosphate + beta-D-fructose 6-phosphate
Not found in this genome: Gnd (COG0362), RpiA (COG0120)

Pathway or system: Pentose phosphate pathway.
